Path2Models BMID000000141336: Glyoxylate and dicarboxylate metabolism
Organism: Ricinus communis
25 reactions and 59 genes.
The model assigns no subsystems; reactions are grouped by the KEGG pathway of their KEGG reaction, so a group may be only a fragment of its pathway. Arrows are two-way because the pipeline did not curate directions.

- H2O + cis-aconitate(3-) <=> isocitrate(3-) in the intracellular. isocitrate hydro-lyase (cis-aconitate-forming) (EC 4.2.1.3), encoded by LOC8279846 [RCOM_0082520] or LOC8274835 [RCOM_0487910] or LOC8267700 [RCOM_0782740].
- isocitrate(3-) <=> succinate(2-) + glyoxylate in the intracellular. isocitrate glyoxylate-lyase (succinate-forming) (EC 4.1.3.1), encoded by LOC8264280 [RCOM_1362920].
- L-serine + glyoxylate <=> glycine + 3-hydroxypyruvate in the intracellular. L-Serine:glyoxylate aminotransferase (EC 2.6.1.45), encoded by LOC8286122 [RCOM_0063050] or LOC8270249 [RCOM_0230740] or LOC8260084 [RCOM_0406560] or LOC8280329 [RCOM_0482360] or LOC8286891 [RCOM_0523510] or LOC8262997 [RCOM_1033180] or LOC8284566 [RCOM_1657030].
- (6R)-5,10-methylenetetrahydrofolate + H2O + glycine <=> L-serine + (6S)-5,6,7,8-tetrahydrofolate in the intracellular. 5,10-Methylenetetrahydrofolate:glycine hydroxymethyltransferase (EC 2.1.2.1), encoded by LOC8270249 [RCOM_0230740] or LOC8260084 [RCOM_0406560] or LOC8280329 [RCOM_0482360] or LOC8286891 [RCOM_0523510] or LOC8262997 [RCOM_1033180] or LOC8284566 [RCOM_1657030] or LOC8284173 [RCOM_0903840].
- H2O + 10-formyltetrahydrofolate(2-) <=> H(+) + formate + (6S)-5,6,7,8-tetrahydrofolate in the intracellular. 10-Formyltetrahydrofolate amidohydrolase (EC 3.5.1.10), encoded by LOC8267721 [RCOM_1388550].
- formamide + H2O <=> NH4(+) + formate in the intracellular. Formamide amidohydrolase (EC 3.5.1.49), encoded by LOC8283349 [RCOM_0578730].
- formate + NAD(+) <=> NADH(2-) + CO(2) in the intracellular. Formate:NAD+ oxidoreductase (EC 1.2.1.2), encoded by RCOM_0850640.
- glycine + (6S)-5,6,7,8-tetrahydrofolate + NAD(+) <=> NADH(2-) + CO(2) + NH4(+) + (6R)-5,10-methylenetetrahydrofolate in the intracellular. glycine synthase (EC 1.4.4.2, 1.8.1.4, 2.1.2.10), encoded by LOC8267572 [RCOM_0238170] or LOC8284627 [RCOM_0865200] or LOC8284173 [RCOM_0903840].
- H(+) + NADH(2-) + oxaloacetate <=> NAD(+) + (S)-malate in the intracellular. (S)-malate:NAD+ oxidoreductase (EC 1.1.1.299, 1.1.1.37, 1.1.1.38), encoded by LOC8275944 [RCOM_0339260] or RCOM_0400230 or LOC8280438 [RCOM_0400340] or LOC8259206 [RCOM_1014110] or LOC8258689 [RCOM_1381350] or LOC8263423 [RCOM_1471880] or LOC8287513 [RCOM_1520380] or LOC8265829 [RCOM_1609380].
- H2O + acetyl-CoA(4-) + glyoxylate <=> H(+) + CoA + (S)-malate in the intracellular. acetyl-CoA:glyoxylate C-acetyltransferase (thioester-hydrolysing, carboxymethyl-forming) (EC 2.3.3.9, 4.1.3.2), encoded by LOC8266340 [RCOM_1506900].
- H(+) + NADH(2-) + 3-hydroxypyruvate <=> D-glycerate + NAD(+) in the intracellular. D-Glycerate:NAD+ 2-oxidoreductase (EC 1.1.1.26, 1.1.1.29, 1.1.1.79, 1.1.1.81), encoded by LOC8273576 [RCOM_1112510] or LOC8274481 [RCOM_1493920] or RCOM_1493930 or LOC8274482 [RCOM_1493940].
- H(+) + 3-phospho-D-glycerate + ADP <=> D-glycerate + ATP in the intracellular. ATP:(R)-glycerate 3-phosphotransferase (EC 2.7.1.31), encoded by LOC8271345 [RCOM_0895280].
- H(+) + 3-hydroxypyruvate + NADPH <=> D-glycerate + NADP(+) in the intracellular. D-Glycerate:NADP+ 2-oxidoreductase (EC 1.1.1.79, 1.1.1.81, 1.1.1.92), encoded by LOC8273576 [RCOM_1112510] or LOC8274481 [RCOM_1493920] or RCOM_1493930 or LOC8274482 [RCOM_1493940].
- H(+) + NADPH + glyoxylate <=> glycolate + NADP(+) in the intracellular. glycolate:NADP+ oxidoreductase (EC 1.1.1.26, 1.1.1.79), encoded by LOC8264086 [RCOM_0631490] or LOC8260438 [RCOM_0684750] or LOC8260443 [RCOM_0684800] or LOC8260444 [RCOM_0684810].
- hydrogen peroxide + glyoxylate <=> glycolate + dioxygen in the intracellular. Glycolate:oxygen 2-oxidoreductase (EC 1.1.3.-, 1.1.3.15), encoded by LOC8264086 [RCOM_0631490] or LOC8260438 [RCOM_0684750] or LOC8260443 [RCOM_0684800] or LOC8260444 [RCOM_0684810].
- H2O + 2-phosphonatoglycolate(3-) <=> glycolate + phosphate in the intracellular. 2-Phosphoglycolate phosphohydrolase (EC 3.1.3.18), encoded by LOC8274235 [RCOM_1077240].
- H(+) + NADH(2-) + glyoxylate <=> glycolate + NAD(+) in the intracellular. Glycolate:NAD+ oxidoreductase (EC 1.1.1.26, 1.1.1.29, 1.1.1.79), encoded by LOC8264086 [RCOM_0631490] or LOC8260438 [RCOM_0684750] or LOC8260443 [RCOM_0684800] or LOC8260444 [RCOM_0684810].
- 2 H(+) + 3-phospho-D-glycerate + 2-phosphonatoglycolate(3-) <=> D-ribulose 1,5-bisphosphate(4-) + dioxygen in the intracellular. D-Ribulose 1,5-bisphosphate oxygenase (EC 4.1.1.-, 4.1.1.39), encoded by LOC8285781 [RCOM_0030020] or RCOM_1067650 or LOC8271820 [RCOM_1158790] or LOC8272344 [RCOM_1571640] or RCOM_1655340 or rbcL [RCOM_ORF00051] or LOC8285899 [RCOM_1226380].
- 2 H2O + dioxygen <=> 2 hydrogen peroxide in the intracellular. hydrogen-peroxide:hydrogen-peroxide oxidoreductase (EC 1.11.1.21, 1.11.1.6), encoded by LOC8268764 [RCOM_0873840] or RCOM_1601030.
- H(+) + L-glutamine zwitterion + ADP + phosphate <=> NH4(+) + ATP + L-glutamate in the intracellular. L-Glutamate:ammonia ligase (ADP-forming) (EC 6.3.1.2), encoded by LOC8281440 [RCOM_0599930] or LOC8261490 [RCOM_0678350].
- 2-oxoglutarate + glycine <=> glyoxylate + L-glutamate in the intracellular. Glycine:2-oxoglutarate aminotransferase (EC 2.6.1.4, 2.6.1.44), encoded by LOC8273496 [RCOM_0024660] or LOC8286122 [RCOM_0063050] or LOC8286278 [RCOM_0193980] or LOC8269354 [RCOM_1230590].
- 2 H(+) + 2 reduced ferredoxin + 2-oxoglutarate + L-glutamine zwitterion <=> 2 oxidized ferredoxin + 2 L-glutamate in the intracellular. L-glutamate:ferredoxin oxidoreductase (transaminating) (EC 1.4.7.1), encoded by LOC8270489 [RCOM_0502090].
- H2O + cis-aconitate(3-) <=> citrate in the intracellular. citrate hydro-lyase (cis-aconitate-forming) (EC 4.2.1.3, 4.2.1.4), encoded by LOC8279846 [RCOM_0082520] or LOC8274835 [RCOM_0487910] or LOC8267700 [RCOM_0782740].
- H2O + acetyl-CoA(4-) + oxaloacetate <=> H(+) + CoA + citrate in the intracellular. acetyl-CoA:oxaloacetate C-acetyltransferase (thioester-hydrolysing) (EC 2.3.3.1, 2.3.3.3, 4.1.3.7), encoded by LOC8268683 [RCOM_0397500] or LOC8289310 [RCOM_1774340] or LOC8276478 [RCOM_0529250] or LOC8258819 [RCOM_1000580] or LOC8274949 [RCOM_1436330].
- CoA + acetoacetyl-CoA(4-) <=> 2 acetyl-CoA(4-) in the intracellular. Acetyl-CoA:acetyl-CoA C-acetyltransferase (EC 2.3.1.16, 2.3.1.9), encoded by LOC8289695 [RCOM_0690990] or LOC8280756 [RCOM_0860740] or RCOM_1926900.

Genes: LOC8279846, LOC8274835, LOC8267700, LOC8268683, LOC8289310, LOC8276478, LOC8258819, LOC8274949, LOC8275944, RCOM_0400230, LOC8280438, LOC8259206, LOC8258689, LOC8263423, LOC8287513, LOC8265829, LOC8289695, LOC8280756, RCOM_1926900, LOC8281440, LOC8261490, LOC8271345, LOC8286122, LOC8270249, LOC8260084, LOC8280329, LOC8286891, LOC8262997, LOC8284566, LOC8273576, LOC8274481, RCOM_1493930, LOC8274482, LOC8284173, LOC8273496, LOC8286278, LOC8269354, LOC8266340, LOC8264280, LOC8283349, LOC8267721, LOC8264086, LOC8260438, LOC8260443, LOC8260444, RCOM_0850640, LOC8285781, RCOM_1067650, LOC8271820, LOC8272344, RCOM_1655340, rbcL, LOC8285899, LOC8274235, LOC8267572, LOC8284627, LOC8268764, RCOM_1601030, LOC8270489